# Lipid metabolism > fatty acid biosynthesis > fatty acid desaturation > electron supply > cytochrome electron shuttle hemoprotein (Cyt-b5)

Organism: Amborella trichopoda
Source: MapMan bin assignment (PLAZA 5.0)

Genes assigned to this bin (4):
- ATR0743G095
- ATR0620G032
- ATR0215G021
- ATR0827G177

Identifier: 5.1.7.1.2
Parent bin: Lipid metabolism > fatty acid biosynthesis > fatty acid desaturation > electron supply
